Organism: Eucalyptus grandis
Source: MapMan bin assignment (PLAZA 5.0)

Genes assigned to this bin (1):
- LOC104442027 (28 kDa ribonucleoprotein, chloroplastic)

MapMan bin: RNA processing > organelle machinery > plastidial mRNA stabilisation > ribonucleoprotein (CP33b)
Identifier: 16.11.2.4
Parent bin: RNA processing > organelle machinery > plastidial mRNA stabilisation
